Pathway: Ribosome - Galeopterus variegatus (Sunda flying lemur)
KEGG pathway gvr03010
Organism: Galeopterus variegatus (Sunda flying lemur) (Eukaryotes > Animals > Mammals > Dermoptera)
Projected from a reference pathway through KEGG orthologs, so not all of it need apply to this organism.
Class: Genetic Information Processing > Translation

Genes
* MRPL10 (103589097): large subunit ribosomal protein L10 [K02864]
* RPL10A (103601297): 60S ribosomal protein L10a [K02865]
* 103582797: 60S ribosomal protein L10-like [K02866]
* RPL10 (103582894): 60S ribosomal protein L10 [K02866]
* MRPL11 (103595572): large subunit ribosomal protein L11 [K02867]
* RPL11 (103590638): 60S ribosomal protein L11 isoform X1 [K02868]
* 103604965: 60S ribosomal protein L11-like [K02868]
* RPL13A (103592607): 60S ribosomal protein L13a isoform X1 [K02872]
* 103605835: putative 60S ribosomal protein L13a protein RPL13AP3 [K02872]
* RPL13 (103581769): 60S ribosomal protein L13 [K02873]
* MRPL14 (103590410): large subunit ribosomal protein L14 [K02874]
* RPL14 (103607435): 60S ribosomal protein L14 [K02875]
* MRPL15 (103589959): large subunit ribosomal protein L15 [K02876]
* RPL15 (103597310): 60S ribosomal protein L15 [K02877]
* 103602890: 60S ribosomal protein L15 [K02877]
* MRPL16 (103600516): large subunit ribosomal protein L16 [K02878]
* MRPL17 (103597709): large subunit ribosomal protein L17 [K02879]
* RPL17 (103603529): LOW QUALITY PROTEIN: 60S ribosomal protein L17 [K02880]
* 103607834: 60S ribosomal protein L17 [K02880]
* MRPL18 (103601049): large subunit ribosomal protein L18 [K02881]
* RPL18A (103593676): 60S ribosomal protein L18a [K02882]
* RPL18 (103587742): 60S ribosomal protein L18 [K02883]
* RPL19 (103591193): 60S ribosomal protein L19 [K02885]
* MRPL2 (103585746): large subunit ribosomal protein L2 [K02886]
* MRPL20 (103594859): large subunit ribosomal protein L20 [K02887]
* MRPL21 (103581765): large subunit ribosomal protein L21 [K02888]
* 103582956: large subunit ribosomal protein L21 [K02888]
* 103584233: 60S ribosomal protein L21 [K02889]
* RPL21 (103603189): 60S ribosomal protein L21 [K02889]
* 103582874: large subunit ribosomal protein L22 [K02890]
* MRPL22 (103590846): large subunit ribosomal protein L22 [K02890]
* 103585901: 60S ribosomal protein L22 [K02891]
* 103585907: 60S ribosomal protein L22-like [K02891]
* RPL22L1 (103603567): 60S ribosomal protein L22-like 1 isoform X1 [K02891]
* MRPL23 (103595288): large subunit ribosomal protein L23 [K02892]
* RPL23A (103598602): 60S ribosomal protein L23a [K02893]
* 103610587: 60S ribosomal protein L23a-like [K02893]
* RPL23 (103602314): 60S ribosomal protein L23 [K02894]
* MRPL24 (103588614): large subunit ribosomal protein L24 [K02895]
* 103584933: probable ribosome biogenesis protein RLP24 [K02896]
* RPL24 (103585682): 60S ribosomal protein L24 [K02896]
* RSL24D1 (103600037): probable ribosome biogenesis protein RLP24 [K02896]
* 103595095: 60S ribosomal protein L26-like [K02898]
* RPL26 (103597857): 60S ribosomal protein L26 [K02898]
* 103600803: 60S ribosomal protein L26-like [K02898]
* 103608629: 60S ribosomal protein L26-like 1 isoform X1 [K02898]
* MRPL27 (103601332): large subunit ribosomal protein L27 [K02899]
* RPL27A (103586495): 60S ribosomal protein L27a [K02900]
* 103603383: 60S ribosomal protein L27a [K02900]
* RPL27 (103589861): 60S ribosomal protein L27 [K02901]
* MRPL28 (103604796): large subunit ribosomal protein L28 [K02902]
* 103583244: 60S ribosomal protein L28 [K02903]
* RPL28 (103606738): 60S ribosomal protein L28 [K02903]
* RPL29 (103600713): 60S ribosomal protein L29 [K02905]
* 103606478: 60S ribosomal protein L29-like [K02905]
* 103594293: large subunit ribosomal protein L3 [K02906]
* MRPL30 (103606892): large subunit ribosomal protein L30 [K02907]
* RPL30 (103592472): 60S ribosomal protein L30 [K02908]
* RPL31 (103609033): 60S ribosomal protein L31 [K02910]
* MRPL32 (103604861): large subunit ribosomal protein L32 [K02911]
* RPL32 (103602611): 60S ribosomal protein L32 [K02912]
* MRPL34 (103596827): large subunit ribosomal protein L34 [K02914]
* RPL34 (103593720): 60S ribosomal protein L34 [K02915]
* MRPL35 (103600763): large subunit ribosomal protein L35 [K02916]
* 103582975: 60S ribosomal protein L35a [K02917]
* RPL35A (103588880): 60S ribosomal protein L35a isoform X1 [K02917]
* RPL35 (103595272): 60S ribosomal protein L35 [K02918]
* RPL36 (103590754): 60S ribosomal protein L36 [K02920]
* 103582851: putative 60S ribosomal protein L37a [K02921]
* 103599357: putative 60S ribosomal protein L37a [K02921]
* RPL37A (103599558): 60S ribosomal protein L37a [K02921]
* RPL37 (103585842): 60S ribosomal protein L37 [K02922]
* RPL38 (103601917): 60S ribosomal protein L38 [K02923]
* RPL3L (103597750): 60S ribosomal protein L3-like [K02925]
* RPL3 (103600469): 60S ribosomal protein L3 [K02925]
* MRPL4 (103594757): large subunit ribosomal protein L4 [K02926]
* UBA52 (103606030): ubiquitin-60S ribosomal protein L40 [K02927]
* 103584970: 60S ribosomal protein L36a-like [K02929]
* RPL36AL (103586058): 60S ribosomal protein L36a-like [K02929]
* 103590026: 60S ribosomal protein L36a-like [K02929]
* RPL36A (103600400): 60S ribosomal protein L36a [K02929]
* 103601437: 60S ribosomal protein L36a-like [K02929]
* 103608202: 60S ribosomal protein L36a-like [K02929]
* 103608727: 60S ribosomal protein L36a-like [K02929]
* RPL4 (103596131): 60S ribosomal protein L4 [K02930]
* 103591710: 60S ribosomal protein L5-like [K02932]
* RPL5 (103596656): 60S ribosomal protein L5 [K02932]
* 103596657: 60S ribosomal protein L5 [K02932]
* RPL6 (103593267): 60S ribosomal protein L6 isoform X1 [K02934]
* MRPL12 (103582988): large subunit ribosomal protein L7/L12 [K02935]
* RPL7A (103596901): 60S ribosomal protein L7a [K02936]
* RPL7 (103595562): 60S ribosomal protein L7 [K02937]
* RPL8 (103589689): 60S ribosomal protein L8 [K02938]
* MRPL9 (103592428): large subunit ribosomal protein L9 [K02939]
* RPL9 (103598071): 60S ribosomal protein L9 [K02940]
* RPLP0 (103599797): 60S acidic ribosomal protein P0 [K02941]
* 103582355: 60S acidic ribosomal protein P1-like [K02942]
* 103589778: 60S acidic ribosomal protein P1-like [K02942]
* 103598257: 60S acidic ribosomal protein P1-like [K02942]
* 103603928: LOW QUALITY PROTEIN: 60S acidic ribosomal protein P1-like [K02942]
* RPLP2 (103604004): 60S acidic ribosomal protein P2 [K02943]
* RPS10 (103595166): 40S ribosomal protein S10 [K02947]
* MRPS11 (103585723): small subunit ribosomal protein S11 [K02948]
* RPS11 (103592606): 40S ribosomal protein S11 [K02949]
* MRPS12 (103599259): small subunit ribosomal protein S12 [K02950]
* RPS12 (103602546): 40S ribosomal protein S12 [K02951]
* RPS13 (103590940): 40S ribosomal protein S13 [K02953]
* MRPS14 (103606612): small subunit ribosomal protein S14 [K02954]
* RPS14 (103585035): 40S ribosomal protein S14 [K02955]
* RPS15A (103593261): 40S ribosomal protein S15a [K02957]
* RPS15 (103608968): 40S ribosomal protein S15 [K02958]
* MRPS16 (103598206): small subunit ribosomal protein S16 [K02959]
* RPS16 (103598196): 40S ribosomal protein S16 [K02960]
* RPS17 (103598776): 40S ribosomal protein S17 [K02962]
* 103585647: small subunit ribosomal protein S18 [K02963]
* MRPS18A (103585726): small subunit ribosomal protein S18 [K02963]
* MRPS18C (103587318): small subunit ribosomal protein S18 [K02963]
* RPS18 (103597943): 40S ribosomal protein S18 [K02964]
* 103586088: 40S ribosomal protein S19 [K02966]
* 103586110: 40S ribosomal protein S19-like [K02966]
* MRPS2 (103595186): small subunit ribosomal protein S2 [K02967]
* RPS20 (103605962): 40S ribosomal protein S20 [K02969]
* MRPS21 (103600439): small subunit ribosomal protein S21 [K02970]
* RPS21 (103600266): 40S ribosomal protein S21 isoform X1 [K02971]
* RPS23 (103595648): 40S ribosomal protein S23 [K02973]
* 103584383: 40S ribosomal protein S24 [K02974]
* 103586953: 40S ribosomal protein S24-like isoform X1 [K02974]
* RPS25 (103594653): 40S ribosomal protein S25 [K02975]
* 103583697: 40S ribosomal protein S26 [K02976]
* 103592047: 40S ribosomal protein S26-like [K02976]
* RPS26 (103593996): 40S ribosomal protein S26 [K02976]
* 103596823: 40S ribosomal protein S26-like [K02976]
* RPS27A (103595441): ubiquitin-40S ribosomal protein S27a [K02977]
* RPS27 (103586345): 40S ribosomal protein S27 [K02978]
* RPS27L (103605088): 40S ribosomal protein S27-like [K02978]
* RPS29 (103586061): 40S ribosomal protein S29 [K02980]
* RPS2 (103597770): 40S ribosomal protein S2 [K02981]
* FAU (103596371): ubiquitin-like protein fubi and ribosomal protein S30 [K02983]
* 103589526: LOW QUALITY PROTEIN: 40S ribosomal protein S3a-like [K02984]
* 103606182: 40S ribosomal protein S3a-like [K02984]
* 103609647: LOW QUALITY PROTEIN: 40S ribosomal protein S3a-like [K02984]
* RPS3 (103598408): 40S ribosomal protein S3 [K02985]
* RPS4X (103593589): 40S ribosomal protein S4, X isoform [K02987]
* MRPS5 (103605244): small subunit ribosomal protein S5 [K02988]
* RPS5 (103590071): 40S ribosomal protein S5 [K02989]
* MRPS6 (103589051): small subunit ribosomal protein S6 [K02990]
* RPS6 (103600490): 40S ribosomal protein S6 isoform X1 [K02991]
* 103610692: LOW QUALITY PROTEIN: 40S ribosomal protein S6-like [K02991]
* MRPS7 (103585169): small subunit ribosomal protein S7 [K02992]
* 103581274: LOW QUALITY PROTEIN: 40S ribosomal protein S7-like [K02993]
* 103581776: LOW QUALITY PROTEIN: 40S ribosomal protein S7-like [K02993]
* RPS8 (103609679): 40S ribosomal protein S8 [K02995]
* MRPS9 (103586235): small subunit ribosomal protein S9 [K02996]
* RPS9 (103606865): 40S ribosomal protein S9 [K02997]
* RPSA (103596010): 40S ribosomal protein SA [K02998]
* RACK1 (103597641): guanine nucleotide-binding protein subunit beta-2-like 1 [K14753]
* MRPL58 (103585161): peptidyl-tRNA hydrolase ICT1, mitochondrial [K15033; EC 3.1.1.29]
* AURKAIP1 (103594860): aurora kinase A-interacting protein [K16830]
* MRPS22 (103610152): small subunit ribosomal protein S22 [K17401]
* 103611036: small subunit ribosomal protein S22 [K17401]
* MRPS23 (103604375): small subunit ribosomal protein S23 [K17402]
* MRPS24 (103608435): small subunit ribosomal protein S24 [K17403]
* MRPS25 (103582850): small subunit ribosomal protein S25 [K17404]
* MRPS26 (103588831): small subunit ribosomal protein S26 [K17405]
* MRPS27 (103588697): small subunit ribosomal protein S27 [K17406]
* MRPS28 (103601098): small subunit ribosomal protein S28 [K17407]
* DAP3 (103589007): small subunit ribosomal protein S29 [K17408]
* MRPS30 (103605129): small subunit ribosomal protein S30 [K17409]
* MRPS31 (103604283): small subunit ribosomal protein S31 [K17410]
* MRPS33 (103610855): small subunit ribosomal protein S33 [K17411]
* MRPS34 (103597629): small subunit ribosomal protein S34 [K17412]
* MRPS35 (103587855): small subunit ribosomal protein S35 [K17413]
* KGD4 (103602739): small subunit ribosomal protein S36 [K17414]
* MRPL37 (103599120): large subunit ribosomal protein L37 [K17418]
* MRPL38 (103585189): large subunit ribosomal protein L38 [K17419]
* MRPL39 (103606888): large subunit ribosomal protein L39 [K17420]
* MRPL41 (103593595): large subunit ribosomal protein L41 [K17422]
* MRPL42 (103605325): large subunit ribosomal protein L42 [K17423]
* 103608781: large subunit ribosomal protein L42 [K17423]
* MRPL43 (103603366): large subunit ribosomal protein L43 [K17424]
* 103582820: large subunit ribosomal protein L44 [K17425; EC 3.1.26.-]
* MRPL44 (103594495): large subunit ribosomal protein L44 [K17425; EC 3.1.26.-]
* MRPL46 (103585724): large subunit ribosomal protein L46 [K17427]
* MRPL47 (103586776): large subunit ribosomal protein L47 [K17428]
* 103609635: large subunit ribosomal protein L48 [K17429]
* MRPL49 (103596374): large subunit ribosomal protein L49 [K17430]
* MRPL50 (103608327): large subunit ribosomal protein L50 [K17431]
* MRPL51 (103600549): large subunit ribosomal protein L51 [K17432]
* MRPL52 (103585553): large subunit ribosomal protein L52 [K17433]
* MRPL53 (103593853): 39S ribosomal protein L53, mitochondrial [K17434]
* MRPL54 (103598836): large subunit ribosomal protein L54 [K17435]
* PTCD3 (103600761): pentatricopeptide repeat domain-containing protein 3 (small subunit ribosomal protein S39) [K17659]
* KEF87_r02 (64986058): mitochondrial 12S ribosomal RNA [K26191]
* KEF87_r01 (64986060): mitochondrial 16S ribosomal RNA [K26192]
